# Protein processing in endoplasmic reticulum - Archangium violaceum
KEGG pathway avm04141
Organism: Archangium violaceum (Prokaryotes > Bacteria > Myxococcota > Archangium)
Projected from a reference pathway through KEGG orthologs, so not all of it need apply to this organism.
Class: Genetic Information Processing > Folding, sorting and degradation

Genes:
  JQX13_02100: HSP90 family protein [K04079]
  htpG (JQX13_26600): molecular chaperone HtpG [K04079]
  JQX13_23780: Hsp20/alpha crystallin family protein [K13993]
  JQX13_40380: Hsp20/alpha crystallin family protein [K13993]
  JQX13_47315: Hsp20/alpha crystallin family protein [K13993]
